L-citrulline biosynthesis

Organism: Nelumbo nucifera
Source: SacredlotusCyc enzyme list, placed on PMN pathways by enzyme name (computationally predicted pathway/genome database)

Reactions in order:
1. L-glutamine + H2O => L-glutamate + ammonia + H+ (EC 3.5.1.38, 3.5.1.2; GLUTAMIN-RXN)
   enzyme: glutaminase, encoded by LOC104592217, LOC104586381, LOC104592689, LOC104610836, LOC104611000, LOC104611350, LOC104600364, LOC104600724, LOC104600938, LOC104601541, LOC104588239, LOC104589866, LOC104602575, LOC104602639, LOC104602751, LOC104594001, LOC104594765, LOC104594827, LOC104588652, LOC104594925, LOC104595045, LOC104597928, LOC104604004, LOC104604125, LOC104607875, LOC104605125, LOC104605553, LOC104605559, LOC104605976, LOC104608423
2. L-glutamate + ATP => γ-L-glutamyl 5-phosphate + ADP (EC 2.7.2.11; GLUTKIN-RXN)
   enzyme: glutamate 5-kinase, encoded by LOC104601951
3. γ-L-glutamyl 5-phosphate + NADPH + H+ => L-glutamate 5-semialdehyde + phosphate + NADP+ (EC 1.2.1.41; GLUTSEMIALDEHYDROG-RXN)
   enzyme: glutamate-5-semialdehyde dehydrogenase, encoded by LOC104601951
4. an electron-transfer quinone + L-proline [in] => an electron-transfer quinol + H+ [in] + (S)-1-pyrroline-5-carboxylate [in] (EC 1.5.5.2; RXN-14903; location: inner membrane (sensu Gram-negative Bacteria))
   enzyme: proline dehydrogenase, encoded by LOC104600582, LOC104597806
5. H+ + H2O + (S)-1-pyrroline-5-carboxylate <=> L-glutamate 5-semialdehyde (SPONTPRO-RXN; spontaneous)
6. L-glutamate + L-glutamate 5-semialdehyde => L-ornithine + 2-oxoglutarate (EC 2.6.1.13; ORNITHINE-GLU-AMINOTRANSFERASE-RXN)
   enzyme: ornithine aminotransferase, encoded by LOC104588772, LOC104590439
   follows step 3
7. H2O + L-arginine => urea + L-ornithine (EC 3.5.3.1; ARGINASE-RXN)
   enzyme: arginase, encoded by LOC104602265
8. L-ornithine + carbamoyl phosphate <=> H+ + L-citrulline + phosphate (EC 2.1.3.3; ORNCARBAMTRANSFER-RXN)
   enzyme: ornithine carbamoyltransferase, encoded by LOC104595651
   follows step 6

Genes (37): LOC104592217, LOC104586381, LOC104592689, LOC104610836, LOC104611000, LOC104611350, LOC104600364, LOC104600724, LOC104600938, LOC104601541, LOC104588239, LOC104589866, LOC104602575, LOC104602639, LOC104602751, LOC104594001, LOC104594765, LOC104594827, LOC104588652, LOC104594925, LOC104595045, LOC104597928, LOC104604004, LOC104604125, LOC104607875, LOC104605125, LOC104605553, LOC104605559, LOC104605976, LOC104608423, LOC104601951, LOC104600582, LOC104597806, LOC104588772, LOC104590439, LOC104602265, LOC104595651

Identifier: CITRULBIO-PWY
Pathway class: L-citrulline Biosynthesis
Linked pathways: L-proline -> L-proline biosynthesis I; L-glutamine -> L-glutamine biosynthesis I
Evidence in the reference record: computational

Summary (from the reference record of this pathway):
General Information: L-citrulline is a non-standard amino acid that is not normally incorporated into proteins during protein synthesis. The name citrulline was coined in 1930 from Citrullus lanatus var lanatus, the Latin name of the watermelon, from which it was first isolated. Citrulline might be an import metabolite involved in the shuttling of nitrogen between the mitochondrion and chloroplast. The existence of an ornithine-citrulline shuttle has been speculated. This shuttle would allow the safe transport of the toxic metabolite ammonia in the form of amino acids. The ornithine-citrulline shuttle also provides a means for the transport of carbon dioxide from mitochondria to plastids [PMID 16143558]. L-ornithine is an important precursor in the biosynthesis of polyamines. Note on the pathway's relevance in Arabidopsis: To the best of our knowledge, the pathway presented here has not been confirmed although all the steps of which it is composed have enzymes associated to them (experimentally demonstrated or not). For this reason, we have kept this pathway in the database until further evidence proves or disprove its existence. In plants, the conversion of L-glutamate to L-glutamate-5-semialdehyde is catalyzed by a bifunctional enzyme, δ1-pyrroline-5-carboxylate synthetase, that has both γ-glutamyl kinase and γ-glutamyl phosphate reductase activities [PMID 9223347].
